# Chromatin organisation > post-translational histone modification > histone lysine methylation > class-I histone methyltransferase activities > PRC2 histone methylation complex > VRN/FIS/EMF core subcomplexes > component EMF2/VRN2/FIS2

Organism: Fragaria vesca
Source: MapMan bin assignment (PLAZA 5.0)

Genes assigned to this bin (2):
- FvH4_5g19940
- FvH4_3g17191

Identifier: 12.3.3.2.1.1.3
Parent bin: Chromatin organisation > post-translational histone modification > histone lysine methylation > class-I histone methyltransferase activities > PRC2 histone methylation complex > VRN/FIS/EMF core subcomplexes
